Organism: Micromonospora chersina. Proteins placed by automatic annotation (unreviewed entries).

Sub-pathway: FMN from riboflavin (ATP route)
Step 1 of 1: riboflavin kinase (EC 2.7.1.26); FAD synthase (EC 2.7.7.2). Genes: GA0070603_2525 (A0A1C6UVA2)
  riboflavin + ATP = FMN + ADP + H(+) [RHEA:14357]
  FMN + ATP + H(+) = FAD + diphosphate [RHEA:17237]

Pathway: FMN biosynthesis (cofactor biosynthesis) in Micromonospora chersina.
